Organism: Populus trichocarpa
Source: MapMan bin assignment (PLAZA 5.0)

Genes assigned to this bin (1):
- LOC7459540 (xyloglucan galactosyltransferase MUR3)

MapMan bin: Cell wall organisation > hemicellulose > xyloglucan > biosynthesis > 1,2-beta-galactosyltransferase (MUR3)
Identifier: 21.2.1.1.3
Parent bin: Cell wall organisation > hemicellulose > xyloglucan > biosynthesis
